L-tryptophan biosynthesis in Terrimicrobium sacchariphilum

Class: Amino-acid biosynthesis. Proteins placed by automatic annotation (unreviewed entries).

Sub-pathway: L-tryptophan from chorismate
Step 1 of 5: anthranilate synthase (EC 4.1.3.27). Genes: trpE (TSACC_22270, A0A146G8L8)
  chorismate + L-glutamine = anthranilate + pyruvate + L-glutamate + H(+) [RHEA:21732]
Step 2 of 5: anthranilate phosphoribosyltransferase (EC 2.4.2.18). Genes: trpD (TSACC_3465, A0A146GDL6)
  N-(5-phospho-beta-D-ribosyl)anthranilate + diphosphate = 5-phospho-alpha-D-ribose 1-diphosphate + anthranilate [RHEA:11768]
Step 3 of 5: phosphoribosylanthranilate isomerase (EC 5.3.1.24). Genes: trpF (TSACC_2441, A0A146G4U7)
  N-(5-phospho-beta-D-ribosyl)anthranilate = 1-(2-carboxyphenylamino)-1-deoxy-D-ribulose 5-phosphate [RHEA:21540]
Step 4 of 5: indole-3-glycerol-phosphate synthase (EC 4.1.1.48). Genes: TSACC_239 (A0A146G1B6)
  1-(2-carboxyphenylamino)-1-deoxy-D-ribulose 5-phosphate + H(+) = (1S,2R)-1-C-(indol-3-yl)glycerol 3-phosphate + CO2 + H2O [RHEA:23476]
Step 5 of 5: tryptophan synthase (EC 4.2.1.20). Genes: trpB (TSACC_22067, A0A146G7Z3), trpA (TSACC_22401, A0A146G8E1)
  (1S,2R)-1-C-(indol-3-yl)glycerol 3-phosphate + L-serine = D-glyceraldehyde 3-phosphate + L-tryptophan + H2O [RHEA:10532]
